Organism: Macaca mulatta

Receptors in cell-cell communication lists:
1. ENG: listed by ConnectomeDB2025; inferred from the human pair; PMID 21708981
2. LRP1: listed by ConnectomeDB2025; inferred from the human pair; PMID 36028175
3. STAB1: listed by ConnectomeDB2025; inferred from the human pair; PMID 16670288
4. VCAM1: listed by ConnectomeDB2025; inferred from the human pair; PMID 17178915

Ligand: SPARC